Glutathione metabolism - Bicyclus anynana (squinting bush brown)
KEGG pathway bany00480
Organism: Bicyclus anynana (squinting bush brown) (Eukaryotes > Animals > Insects > Lepidoptera)
Projected from a reference pathway through KEGG orthologs, so not all of it need apply to this organism.
Class: Metabolism > Metabolism of other amino acids

Glutathione biosynthesis, glutamate => glutathione (module M00118, complete in this genome)
(1) L-Glutamate => gamma-L-Glutamyl-L-cysteine. ATP + L-Glutamate + L-Cysteine <=> ADP + Orthophosphate + gamma-L-Glutamyl-L-cysteine (R00894, EC 6.3.2.2). Catalysed by glutamate---cysteine ligase catalytic subunit: Gclc (112057682); glutamate---cysteine ligase regulatory subunit: Gclm (112057046).
(2) gamma-L-Glutamyl-L-cysteine => Glutathione. ATP + gamma-L-Glutamyl-L-cysteine + Glycine <=> ADP + Orthophosphate + Glutathione (R00497, EC 6.3.2.3). Catalysed by glutathione synthase: 112054606.

Further reactions
* gamma-L-Glutamyl-L-cysteine => L-Cysteine + 5-Oxoproline. gamma-L-Glutamyl-L-cysteine <=> 5-Oxoproline + L-Cysteine (R02743, EC 4.3.2.9). Catalysed by gamma-glutamylcyclotransferase: 112052097, 112052098.
* 5-Oxoproline => L-Glutamate. ATP + 5-Oxoproline + 2 H2O <=> ADP + Orthophosphate + L-Glutamate (R00251, EC 3.5.2.9). Catalysed by 5-oxoprolinase (ATP-hydrolysing): 112045278.
* Glutathione => Glutathione disulfide. Hydrogen peroxide + 2 Glutathione <=> Glutathione disulfide + 2 H2O (R00274, EC 1.11.1.9). Catalysed by glutathione peroxidase: Gtpx (112048102).
* Glutathione => Cys-Gly + L-Glutamate. Glutathione + H2O <=> Cys-Gly + L-Glutamate (R00494, EC 3.4.19.13). Catalysed by gamma-glutamyltranspeptidase / glutathione hydrolase: 112046252, 128198000; gamma-glutamyltranspeptidase / glutathione hydrolase / leukotriene-C4 hydrolase: 112046210, 112050821.
* Cys-Gly => Glycine + L-Cysteine. Cys-Gly + H2O <=> L-Cysteine + Glycine (R00899, EC 3.4.11.1, 3.4.11.2). Catalysed by leucyl aminopeptidase: 112044124, Dip-B (112053848); aminopeptidase N: 112049725, 112051953, superdeath (112054005); cytosol aminopeptidase: S-Lap (112052910).
* Glutathione + L-Amino acid => (5-L-Glutamyl)-L-amino acid + Cys-Gly. Glutathione + L-Amino acid <=> Cys-Gly + (5-L-Glutamyl)-L-amino acid (R01262, EC 2.3.2.2). Catalysed by gamma-glutamyltranspeptidase / glutathione hydrolase: 112046252, 128198000; gamma-glutamyltranspeptidase / glutathione hydrolase / leukotriene-C4 hydrolase: 112046210, 112050821.
* (5-L-Glutamyl)-L-amino acid <=> 5-Oxoproline + L-Amino acid (R03749, EC 4.3.2.9). Catalysed by gamma-glutamylcyclotransferase: 112052097, 112052098.
* RX + Glutathione => R-S-Glutathione. RX + Glutathione <=> Halide + R-S-Glutathione (R03522, EC 2.5.1.18). Catalysed by glutathione S-transferase: GSTd1 (112042961), 112043819, 112043854, 112044848, 112044849, GSTo3 (112045709), GSTe6 (112046367), GSTd2 (112046978), 112047169, GSTt1 (112048542), gfzf (112049938), GSTo1 (112052091), 112052101, 112052216, 112053773, 112053774, GSTe3 (112055558); prostaglandin-H2 D-isomerase / glutathione transferase: 112050137, 112054651, 112054652, 112054653, 112054654, 112054656.
* R-S-Glutathione => R-S-Cysteinylglycine + L-Glutamate. R-S-Glutathione + H2O <=> R-S-Cysteinylglycine + L-Glutamate (R03916, EC 2.3.2.2). Catalysed by gamma-glutamyltranspeptidase / glutathione hydrolase: 112046252, 128198000; gamma-glutamyltranspeptidase / glutathione hydrolase / leukotriene-C4 hydrolase: 112046210, 112050821.
* R-S-Cysteinylglycine => S-Substituted L-cysteine + Glycine. R-S-Cysteinylglycine + H2O <=> S-Substituted L-cysteine + Glycine (R04951, EC 3.4.11.1, 3.4.11.2). Catalysed by leucyl aminopeptidase: 112044124, Dip-B; aminopeptidase N: 112049725, 112051953, superdeath; cytosol aminopeptidase: S-Lap.
* Glutathione <=> Cys-Gly + 5-Oxoproline (R11861, EC 4.3.2.7). Catalysed by glutathione-specific gamma-glutamylcyclotransferase: 112044538, 112055456.
* Glutathione => Glutathione disulfide. 2 Glutathione + ROOH <=> Glutathione disulfide + H2O + ROH (R12578, EC 1.11.1.27). Catalysed by peroxiredoxin 6: Prx6a (112048214).
* Spermidine => Spermine. S-Adenosylmethioninamine + Spermidine <=> 5'-Methylthioadenosine + Spermine (R02869, EC 2.5.1.22). Catalysed by spermine synthase: Sms (112047403).
* Tryparedoxin => Tryparedoxin disulfide. 2'-Deoxyribonucleoside diphosphate + Tryparedoxin disulfide + H2O <=> Ribonucleoside diphosphate + Tryparedoxin (R08363, EC 1.17.4.1). Catalysed by ribonucleoside-diphosphate reductase subunit M1: RnrL (112044769); ribonucleoside-diphosphate reductase subunit M2: RnrS (112054231).
* Trypanothione => Trypanothione disulfide. 2'-Deoxyribonucleoside diphosphate + Trypanothione disulfide + H2O <=> Ribonucleoside diphosphate + Trypanothione (R08364, EC 1.17.4.1). Catalysed by ribonucleoside-diphosphate reductase subunit M1: RnrL; ribonucleoside-diphosphate reductase subunit M2: RnrS.
* NADP+ => NADPH. Isocitrate + NADP+ <=> 2-Oxoglutarate + CO2 + NADPH + H+ (R00267, EC 1.1.1.42). Catalysed by isocitrate dehydrogenase: 112051427, Idh (112054719).
* NADP+ => NADPH. 6-Phospho-D-gluconate + NADP+ <=> D-Ribulose 5-phosphate + CO2 + NADPH + H+ (R01528, EC 1.1.1.44). Catalysed by 6-phosphogluconate dehydrogenase: Pgd (112048148).
* NADP+ => NADPH. beta-D-Glucose 6-phosphate + NADP+ <=> D-Glucono-1,5-lactone 6-phosphate + NADPH + H+ (R02736, EC 1.1.1.363, 1.1.1.49). Catalysed by glucose-6-phosphate 1-dehydrogenase: Zw (112047407).
* L-Ornithine => Putrescine. L-Ornithine <=> Putrescine + CO2 (R00670, EC 4.1.1.17). Catalysed by ornithine decarboxylase: 112053849, 112054602.
* Putrescine => Spermidine. S-Adenosylmethioninamine + Putrescine <=> 5'-Methylthioadenosine + Spermidine (R01920, EC 2.5.1.16). Catalysed by spermidine synthase: SpdS (112049574).
* Cadaverine => Aminopropylcadaverine. S-Adenosylmethioninamine + Cadaverine <=> 5'-Methylthioadenosine + Aminopropylcadaverine (R08359, EC 2.5.1.16). Catalysed by spermidine synthase: SpdS.

Modules complete in this genome
* Glutathione biosynthesis, glutamate => glutathione (M00118)
